Organism: Anser brachyrhynchus. Proteins placed by automatic annotation (unreviewed entries).

Other members. Genes: WDR4 (A0A8B9CAU6)

Pathway: N(7)-methylguanine-tRNA biosynthesis (trna modification) in Anser brachyrhynchus.
